Type VI secretion system in Labrenzia CP4

Genome GCF_001579905.1 (Alphaproteobacteria); 14 of 25 orthologous groups present.

- TssA, Type VI secretion system cap component TssA/VasJ/EvfE, contains ImpA_N domain (COG3515): ACP90_RS15795 (WP_062488882.1, 427 aa)
- TssB, Type VI secretion system sheath component TssB/VipA/Hcp2 (COG3516): ACP90_RS15800 (WP_022999366.1, 184 aa)
- TssC, Type VI secretion system sheath component TssC/VipB (COG3517): ACP90_RS15805 (WP_022999367.1, 507 aa), ACP90_RS26585 (WP_145915853.1, 587 aa)
- TssD, Type VI secretion system tube protein TssD/Hcp (COG3157): ACP90_RS15810 (WP_022999368.1, 161 aa)
- TssE, Type VI secretion system baseplate component TssE (COG3518): ACP90_RS15815 (WP_158514184.1, 165 aa)
- TssF, Type VI secretion system baseplate component TssF/VasA (COG3519): ACP90_RS15820 (WP_062488883.1, 665 aa)
- TssG, Type VI secretion system baseplate component TssG (COG3520): ACP90_RS15825 (WP_062488884.1, 525 aa)
- TssI, Type VI secretion system spike component VgrG/TssI (COG3501): ACP90_RS15785 (WP_145915782.1, 620 aa)
- TssK, Type VI secretion system baseplate component TssK/ImpJ/VasE (COG3522): ACP90_RS15770 (WP_055654006.1, 444 aa)
- TssL, Type VI secretion system membrane component TssL/VasF/DotU (COG3455): ACP90_RS15765 (WP_145915781.1, 539 aa)
- TssM, Type VI secretion system membrane component TssM/ImcF/VasK (COG3523): ACP90_RS15755 (WP_062488877.1, 927 aa), ACP90_RS15760 (WP_062488878.1, 299 aa)
- Fha1, Type VI secretion system component, contains N-terminal FHA domain (COG3456): ACP90_RS15775 (WP_062488879.1, 572 aa)
- PAAR, Type VI secretion system tip component, contains N-terminal Pro-Ala-Ala-Arg (PAAR) domain (COG4104): ACP90_RS15835 (WP_031268781.1, 98 aa), ACP90_RS27910 (WP_082809695.1, 370 aa)
- TagF, Type VI secretion system regulator TagF/ImpM/SciT (COG3913): ACP90_RS15750 (WP_062488876.1, 224 aa)
Not found in this genome: TssJ (COG3521), TssN (COG6047), TssO (COG6048), TagJ (COG4455), TagO (COG6040), Tai4 (COG6045), Tsi6 (COG6042), Tsi6 (COG6043), TsiV (COG6046), Tae4 (COG6044), VasL (COG6041)
